One subsystem of Chlorella Ohadii GEM (fayazsoleymani/c_ohadii_GEM), a genome-scale metabolic model of Chlorella ohadii: 4 reactions and 5 genes.

1. PLP-dependent decarboxylase;phenylacetaldehyde synthase, EC 4.1.1.109
   oxygen + H2O + H+ + L-phenylalanine => ammonium + CO2 + hydrogen peroxide + phenylacetaldehyde  (cytoplasm)
   Genes: KAI7846406.1

2. phenylacetaldehyde reductase
   NADPH + phenylacetaldehyde + H+ => 2-phenylethanol + NADP+  (cytoplasm)
   Genes: KAI7838215.1 or KAI7843560.1

3. phenylalanine decarboxylase;aromatic amino acid decarboxylase;L-phenylalanine decarboxylase, EC 4.1.1.28, 4.1.1.53
   H+ + L-phenylalanine => CO2 + 2-phenylethylamine  (cytoplasm)
   Genes: KAI7846108.1
   KEGG R00699

4. phenylethylamine oxidase;monoamine oxidase
   oxygen + 2-phenylethylamine + H2O => ammonium + hydrogen peroxide + phenylacetaldehyde  (cytoplasm)
   Genes: KAI7844182.1

Genes: KAI7844182.1, KAI7838215.1, KAI7843560.1, KAI7846406.1, KAI7846108.1

Subsystem: phenylethanol biosynthesis